# aldosterone biosynthetic pathway

Organism: Chinchilla lanigera
Source: Rat Genome Database Pathway Ontology annotations
Evidence codes: ISO sequence orthology

Those metabolic reactions involved in the synthesis of aldosterone, a C21 mineralocorticoid produced in the outer zone, the zona glomerulosa, of the adrenal cortex from cholesterol as the precursor. It plays important roles in the regulation of water and salt balance.

Genes annotated directly (6):
- Fdx1 (ferredoxin 1): ISO PMID:18821018
- Fdxr (ferredoxin reductase): ISO PMID:18821018
- LOC102008255 (steroid 21-hydroxylase): ISO PMID:15583024
- LOC102014960 (cholesterol side-chain cleavage enzyme, mitochondrial): ISO PMID:17926129
- Por (P450 (cytochrome) oxidoreductase): ISO PMID:17926129
- Star (steroidogenic acute regulatory protein): ISO PMID:18821018

Identifier: PW:0000773
Parent terms: is a mineralocorticoid biosynthetic pathway
